Carbon fixation pathways in prokaryotes - Sulfurimicrobium lacus skT11
KEGG pathway slac00720
Organism: Sulfurimicrobium lacus skT11 (Prokaryotes > Bacteria > Betaproteobacteria > Sulfurimicrobium)
Projected from a reference pathway through KEGG orthologs, so not all of it need apply to this organism.
Only part of this genome's gene assignments is listed here.
Class: Metabolism > Energy metabolism

Carbon fixation is an important pathway for autotrophs living in various environments. Plants and cyanobacteria fix CO2 as organic compounds using solar energy mainly by the reductive pentose phosphate cycle (also called Calvin cycle, Calvin-Benson cycle, or Calvin-Benson-Bassham cycle). There are, at least, five additional carbon fixation pathways known to exist in autotrophic bacteria and archaea, which differ in reducing compounds, energy source, and oxygen sensitivity of enzymes. (i) The reductive citric acid cycle (Arnon-Buchanan cycle) is found in microaerophiles and anaerobes, such as green sulfur bacteria. In one complete turn of this cycle, four molecules of CO2 are fixed by the enzymes that are sensitive to oxygen, resulting in the production of one molecule of oxaloacetate, which is itself an intermediate of the cycle. (ii) The reductive acetyl-CoA pathway (Wood-Ljungdahl pathway) is found in strictly anaerobic bacteria and archaea (Proteobacteria, Planctomycetes, Spirochaetes, and Euryarchaeota), some of which are methane-forming. A bifunctional enzyme, carbon monoxide dehydrogenase/acetyl-CoA synthase, catalyzes the reactions from CO2 to CO and from CO2 to a methyl group, and then to generate acetyl-CoA. (iii) The 3-hydroxypropionate bicycle is found in some green non-sulphur bacteria of the family Chloroflexaceae. In one complete turn of this bicycle, three molecules of bicarbonate are converted into one molecule of pyruvate. In addition, this bicycle provides the secondary benefit of useful intermediates for biosynthesis: acetyl-CoA, glyoxylate, and succinyl-CoA. (iv) The hydroxypropionate-hydroxybutyrate cycle is found in aerobic Crenarchaeota, Acidianus, Metallosphaera, and Sulfolobales. Some of the intermediates and the carboxylation reactions are the same as in the 3-hydroxypropionate bicycle. One complete turn of this cycle generates two molecules of acetyl-CoA, one of which is reutilized in the the cycle and the other is removed for cell material biosynthesis. (v) The dicarboxylate-hydroxybutyrate cycle was named after its intermediates: succinate (a kind of dicarboxylate) and hydroxybutyrate. This cycle has been found only in Ignicoccus hospitals, a strictly anaerobic hyperthermophilic archaea. Recent genome study suggests that this cycle may exist in Desulfurococcales (to which Ignicoccus belongs) and Thermoproteales (a taxon close to the origin of archaea). The first half of the cycle, from acetyl-CoA to succinate-CoA, corresponds to the reductive citric acid cycle and the latter half of the cycle, from succinate-CoA to two molecules of acetyl-CoA, corresponds to the hydroxypropionate-hydroxybutyrate cycle.

## Reductive citrate cycle (Arnon-Buchanan cycle) (module M00173, partly present)
1. Acetyl-CoA => Pyruvate. 2 Reduced ferredoxin + Acetyl-CoA + CO2 + 2 H+ <=> 2 Oxidized ferredoxin + Pyruvate + CoA (R01196, EC 1.2.7.1, 1.2.7.11). Catalysed by 2-oxoglutarate/2-oxoacid ferredoxin oxidoreductase subunit alpha: SKTS_06200; 2-oxoglutarate/2-oxoacid ferredoxin oxidoreductase subunit beta: SKTS_06210; pyruvate-ferredoxin/flavodoxin oxidoreductase: SKTS_26920. Alternatively: Pyruvate + CoA + Oxidized flavodoxin <=> Acetyl-CoA + CO2 + Reduced flavodoxin (R10866, EC 1.2.8.1). Catalysed by pyruvate-ferredoxin/flavodoxin oxidoreductase: SKTS_26920.
2. Pyruvate => Phosphoenolpyruvate. ATP + Pyruvate + Orthophosphate <=> AMP + Phosphoenolpyruvate + Diphosphate (R00206, EC 2.7.9.1). Catalysed by pyruvate, orthophosphate dikinase: SKTS_24580.
3. Phosphoenolpyruvate => Oxaloacetate. Reaction R00345.
- Alternative to steps 2-3: Pyruvate => Oxaloacetate. ATP + Pyruvate + HCO3- <=> ADP + Orthophosphate + Oxaloacetate (R00344, EC 6.4.1.1). Catalysed by pyruvate carboxylase subunit A: SKTS_19820; pyruvate carboxylase subunit B: SKTS_19810.
4. Oxaloacetate => (S)-Malate. Reaction R00342.
5. (S)-Malate <=> Fumarate. (S)-Malate <=> Fumarate + H2O (R01082, EC 4.2.1.2). Catalysed by fumarate hydratase, class I: SKTS_19930; fumarate hydratase, class II: fumC (SKTS_23590).
6. Fumarate <=> Succinate. Quinone + Succinate <=> Hydroquinone + Fumarate (R02164, EC 1.3.5.1). Catalysed by succinate dehydrogenase flavoprotein subunit: sdhA (SKTS_10270); succinate dehydrogenase iron-sulfur subunit: sdhB (SKTS_10280); succinate dehydrogenase cytochrome b subunit: sdhC (SKTS_10250); succinate dehydrogenase membrane anchor subunit: sdhD (SKTS_10260).
7. Succinate => Succinyl-CoA. ATP + Succinate + CoA <=> ADP + Orthophosphate + Succinyl-CoA (R00405, EC 6.2.1.5). Catalysed by succinyl-CoA synthetase alpha subunit: SKTS_18940; succinyl-CoA synthetase beta subunit: sucC (SKTS_18930).
8. Succinyl-CoA => 2-Oxoglutarate. 2 Reduced ferredoxin + Succinyl-CoA + CO2 + 2 H+ <=> 2 Oxidized ferredoxin + 2-Oxoglutarate + CoA (R01197, EC 1.2.7.11, 1.2.7.3). Catalysed by 2-oxoglutarate/2-oxoacid ferredoxin oxidoreductase subunit alpha: SKTS_06200; 2-oxoglutarate/2-oxoacid ferredoxin oxidoreductase subunit beta: SKTS_06210; 2-oxoglutarate ferredoxin oxidoreductase subunit delta: SKTS_06190; 2-oxoglutarate ferredoxin oxidoreductase subunit gamma: SKTS_06220.
9. 2-Oxoglutarate => Isocitrate. Isocitrate + NADP+ <=> 2-Oxoglutarate + CO2 + NADPH + H+ (R00267, EC 1.1.1.42). Catalysed by isocitrate dehydrogenase: icd (SKTS_12250).
10. Isocitrate => cis-Aconitate. Isocitrate <=> cis-Aconitate + H2O (R01900, EC 4.2.1.3). Catalysed by aconitate hydratase 2 / 2-methylisocitrate dehydratase: acnB (SKTS_12130).
11. cis-Aconitate => Citrate. Citrate <=> cis-Aconitate + H2O (R01325, EC 4.2.1.3). Catalysed by aconitate hydratase 2 / 2-methylisocitrate dehydratase: acnB.
12. Citrate => (3S)-Citryl-CoA. Reaction R01322.
13. (3S)-Citryl-CoA => Oxaloacetate + Acetyl-CoA. Reaction R00354.

## Further reactions
- Acetyl-CoA => Malonyl-CoA. ATP + Acetyl-CoA + HCO3- <=> ADP + Orthophosphate + Malonyl-CoA (R00742, EC 6.4.1.2). Catalysed by acetyl-CoA carboxylase, biotin carboxylase subunit: accC (SKTS_34960); acetyl-CoA carboxylase carboxyl transferase subunit alpha: accA (SKTS_31940); acetyl-CoA carboxylase carboxyl transferase subunit beta: accD (SKTS_13100); acetyl-CoA carboxylase biotin carboxyl carrier protein: fabE (SKTS_34950).
- 10-Formyltetrahydrofolate => 5,10-Methenyltetrahydrofolate. 5,10-Methenyltetrahydrofolate + H2O <=> 10-Formyltetrahydrofolate + H+ (R01655, EC 3.5.4.9). Catalysed by methylenetetrahydrofolate dehydrogenase (NADP+) / methenyltetrahydrofolate cyclohydrolase: folD (SKTS_23900).
- 5,10-Methenyltetrahydrofolate => 5,10-Methylenetetrahydrofolate. 5,10-Methylenetetrahydrofolate + NADP+ <=> 5,10-Methenyltetrahydrofolate + NADPH (R01220, EC 1.5.1.5). Catalysed by methylenetetrahydrofolate dehydrogenase (NADP+) / methenyltetrahydrofolate cyclohydrolase: folD.
- 5,10-Methylenetetrahydrofolate => 5-Methyltetrahydrofolate. 5-Methyltetrahydrofolate + NAD+ <=> 5,10-Methylenetetrahydrofolate + NADH + H+ (R07168, EC 1.5.1.54). Catalysed by methylenetetrahydrofolate reductase (NADH): metF (SKTS_01100).
- Fumarate <=> Succinate. Fumarate + Coenzyme M + Coenzyme B <=> Succinate + Coenzyme M 7-mercaptoheptanoylthreonine-phosphate heterodisulfide (R10660, EC 1.3.4.1). Catalysed by fumarate reductase (CoM/CoB) subunit A: SKTS_06150.
- Acetyl phosphate <=> Acetate. ATP + Acetate <=> ADP + Acetyl phosphate (R00315, EC 2.7.2.1). Catalysed by acetate kinase: ackA (SKTS_29400).
- Acetate => Acetyl-CoA. ATP + Acetate + CoA <=> AMP + Diphosphate + Acetyl-CoA (R00235, EC 6.2.1.1). Catalysed by acetyl-CoA synthetase: acsA (SKTS_26340).
